Organism: Pseudomonas arsenicoxydans. Proteins placed by automatic annotation (unreviewed entries).

Member: phosphogluconate dehydratase (EC 4.2.1.12). Genes: edd (CUN61_28925, A0A1H0SUA4)
  6-phospho-D-gluconate = 2-dehydro-3-deoxy-6-phospho-D-gluconate + H2O [RHEA:17277]

Pathway: Entner-Doudoroff pathway (carbohydrate metabolism) in Pseudomonas arsenicoxydans.
